A KEGG organism pathway
Organism: Sodalis praecaptivus (Prokaryotes > Bacteria > Enterobacteria > Sodalis)
Derived from the reference map by orthology, which does not show that the pathway is active here.

Reaction sequence 1:
1. L-Aspartate => Iminoaspartate. L-Aspartate + Oxygen <=> Iminoaspartate + Hydrogen peroxide (R00481, EC 1.4.3.16). Catalysed by L-aspartate oxidase: nadB (Sant_1091).
2. Iminoaspartate => Quinolinate. Quinolinate + 2 H2O + Orthophosphate <=> Iminoaspartate + Glycerone phosphate (R04292, EC 2.5.1.72). Catalysed by quinolinate synthase: nadA (Sant_2754).
3. Quinolinate => Nicotinate D-ribonucleotide. Nicotinate D-ribonucleotide + Diphosphate + CO2 <=> Quinolinate + 5-Phospho-alpha-D-ribose 1-diphosphate (R03348, EC 2.4.2.19). Catalysed by nicotinate-nucleotide pyrophosphorylase (carboxylating): nadC (Sant_3335).
4. Nicotinate D-ribonucleotide <=> Deamino-NAD+. ATP + Nicotinate D-ribonucleotide <=> Diphosphate + Deamino-NAD+ (R03005, EC 2.7.7.1, 2.7.7.18). Catalysed by nicotinate-nucleotide adenylyltransferase: nadD (Sant_2822); HTH-type transcriptional regulator, transcriptional repressor of NAD biosynthesis genes: nadR (Sant_3420).
5. Deamino-NAD+ => NAD+. ATP + Deamino-NAD+ + Ammonia <=> AMP + Diphosphate + NAD+ (R00189, EC 6.3.1.5). Catalysed by NAD+ synthase: nadE (Sant_2100).

Further reactions:
Maleic acid <=> Fumarate (R01087, EC 5.2.1.1). Catalysed by maleate isomerase: Sant_2212.
Succinate semialdehyde => Succinate. Succinate semialdehyde + NAD+ + H2O <=> Succinate + NADH + H+ (R00713, EC 1.2.1.16). Catalysed by succinate-semialdehyde dehydrogenase / glutarate-semialdehyde dehydrogenase: gabD (Sant_0512), Sant_2159.
Succinate semialdehyde => Succinate. Succinate semialdehyde + NADP+ + H2O <=> Succinate + NADPH + H+ (R00714, EC 1.2.1.16, 1.2.1.79). Catalysed by succinate-semialdehyde dehydrogenase / glutarate-semialdehyde dehydrogenase: gabD, Sant_2159.
Nicotinate D-ribonucleotide <=> Nicotinate. Nicotinate D-ribonucleotide + Diphosphate + ADP + Orthophosphate <=> Nicotinate + 5-Phospho-alpha-D-ribose 1-diphosphate + ATP + H2O + H+ (R01724, EC 6.3.4.21). Catalysed by nicotinate phosphoribosyltransferase: pncB (Sant_2611).
Nicotinate D-ribonucleotide => Nicotinate D-ribonucleoside. Nicotinate D-ribonucleotide + H2O <=> Nicotinate D-ribonucleoside + Orthophosphate (R03346, EC 3.1.3.5). Catalysed by 5'/3'-nucleotidase: surE (Sant_3245).
Nicotinate D-ribonucleoside <=> Nicotinate. Nicotinate D-ribonucleoside + Orthophosphate <=> Nicotinate + alpha-D-Ribose 1-phosphate + H+ (R02295, EC 2.4.2.1). Catalysed by purine-nucleoside phosphorylase: deoD (Sant_3424).
Deamino-NAD+ => Nicotinate D-ribonucleotide. Deamino-NAD+ + H2O <=> AMP + Nicotinate D-ribonucleotide (R03004, EC 3.6.1.22, 3.6.1.9). Catalysed by NAD+ diphosphatase: nudC (Sant_3914); nucleoside triphosphate diphosphatase: mazG (Sant_3263).
Nicotinamide => Nicotinate. Nicotinamide + H2O <=> Nicotinate + Ammonia (R01268, EC 3.5.1.19). Catalysed by nicotinamidase/pyrazinamidase: pncA (Sant_1818).
NAD+ => Nicotinamide D-ribonucleotide. NAD+ + H2O <=> AMP + Nicotinamide D-ribonucleotide (R00103, EC 3.6.1.22, 3.6.1.9). Catalysed by NAD+ diphosphatase: nudC; nucleoside triphosphate diphosphatase: mazG.
Nicotinamide D-ribonucleotide <=> NAD+. ATP + Nicotinamide D-ribonucleotide <=> Diphosphate + NAD+ (R00137, EC 2.7.7.1, 2.7.7.18). Catalysed by nicotinate-nucleotide adenylyltransferase: nadD; HTH-type transcriptional regulator, transcriptional repressor of NAD biosynthesis genes: nadR.
NAD+ => NADP+. ATP + NAD+ <=> ADP + NADP+ (R00104, EC 2.7.1.23). Catalysed by NAD+ kinase: ppnK (Sant_1084).
NAD+ <=> NADP+. NADPH + NAD+ <=> NADP+ + NADH (R00112, EC 1.6.1.1). Catalysed by NAD(P) transhydrogenase: sthA (Sant_3952).
NAD+ => Nicotinamide. NAD+ + Histone N6-acetyl-L-lysine + H2O <=> Nicotinamide + Histone-L-lysine + O-Acetyl-ADP-ribose + H+ (R10633, EC 2.3.1.286). Catalysed by NAD-dependent protein deacetylase/lipoamidase: npdA (Sant_2457).
NAD+ => Nicotinamide. NAD+ + Protein N6-acetyl-L-lysine + H2O <=> Nicotinamide + Protein lysine + O-Acetyl-ADP-ribose + H+ (R10634, EC 2.3.1.286). Catalysed by NAD-dependent protein deacetylase/lipoamidase: npdA.
NAD+ <=> NADP+. NADPH + NAD+ + H+ <=> NADP+ + NADH + H+ (R13176, EC 7.1.1.1). Catalysed by proton-translocating NAD(P)+ transhydrogenase subunit alpha: pntA (Sant_1922); proton-translocating NAD(P)+ transhydrogenase subunit beta: pntB (Sant_1923).
Nicotinamide D-ribonucleotide => Nicotinate D-ribonucleotide. Nicotinamide D-ribonucleotide + H2O <=> Nicotinate D-ribonucleotide + Ammonia (R02322, EC 3.5.1.42). Catalysed by nicotinamide-nucleotide amidase: ygaD (Sant_3228).
Nicotinamide D-ribonucleotide => Nicotinamide-beta-riboside. Nicotinamide D-ribonucleotide + H2O <=> Nicotinamide-beta-riboside + Orthophosphate (R02323, EC 3.1.3.5). Catalysed by 5'/3'-nucleotidase: surE.
Nicotinamide-beta-riboside <=> Nicotinamide. Nicotinamide-beta-riboside + Orthophosphate <=> Nicotinamide + alpha-D-Ribose 1-phosphate (R02294, EC 2.4.2.1). Catalysed by purine-nucleoside phosphorylase: deoD.
Nicotinamide-beta-riboside => Nicotinamide D-ribonucleotide. ATP + Nicotinamide-beta-riboside <=> ADP + Nicotinamide D-ribonucleotide (R02324, EC 2.7.1.22). Catalysed by HTH-type transcriptional regulator, transcriptional repressor of NAD biosynthesis genes: nadR.

Name of this pathway: Nicotinate and nicotinamide metabolism - Sodalis praecaptivus
KEGG pathway sod00760
Class: Metabolism > Metabolism of cofactors and vitamins

Modules complete in this genome:
NAD biosynthesis, aspartate => quinolinate => NAD (M00115)
